EMBL GEMs Acinetobacter towneri DSM 14962 CIP 107472: Threonine and Lysine Metabolism
Organism: Acinetobacter towneri DSM 14962 CIP 107472
12 reactions and 13 genes.
The model file names no subsystems; reactions are grouped by the subsystem or pathway that their identifiers have in BiGG, VMH, KEGG or MetaCyc, so a group may be only a fragment of its pathway.

reaction | equation | compartment | EC | gene rule | PMID
Aspartate-semialdehyde dehydrogenase | L-Aspartate 4-semialdehyde + NADP+ + Phosphate <-> 4-Phospho-L-aspartate + H+ + NADPH | cytosol | 1.2.1.11 | asd [WP_004976115_1] | -
Aspartate kinase | L-Aspartate + ATP <-> 4-Phospho-L-aspartate + ADP | cytosol | 2.7.2.4 | J4G44_RS07285 [WP_004971586_1] | -
L-allo-threonine dehydrogenase | L-Allo-threonine + NADP+ <-> L-2-Amino-3-oxobutanoate + H+ + NADPH | cytosol | 1.1.1.381 | J4G44_RS08780 [WP_004973576_1] | -
Dihydrodipicolinate synthase | L-Aspartate 4-semialdehyde + Pyruvate -> 2,3-Dihydrodipicolinate + H+ + 2 H2O | cytosol | - | WP_004974123.1 | -
Dihydrodipicolinate reductase (NADPH) | 2,3-Dihydrodipicolinate + H+ + NADPH -> NADP+ + 2,3,4,5-Tetrahydrodipicolinate | cytosol | 1.3.1.26 | WP_004970334.1 | -
Tetrahydrodipicolinate succinylase | H2O + Succinyl-CoA + 2,3,4,5-Tetrahydrodipicolinate -> CoA + N-Succinyl-2-L-amino-6-oxoheptanedioate | cytosol | 2.3.1.117 | WP_004971762.1 or WP_004972173.1 | -
Succinyldiaminopimelate transaminase | 2-Oxoglutarate + N-Succinyl-LL-2,6-diaminoheptanedioate <-> L-Glutamate + N-Succinyl-2-L-amino-6-oxoheptanedioate | cytosol | 2.6.1.17 | dapC [WP_004971444_1] | -
Homoserine kinase | ATP + L-Homoserine -> ADP + H+ + O-Phospho-L-homoserine | cytosol | 2.7.1.39 | WP_004974386.1 | -
Threonine synthase | H2O + O-Phospho-L-homoserine -> Phosphate + L-Threonine | cytosol | 4.2.3.1 | thrC [WP_004975706_1] | -
Succinyl-diaminopimelate desuccinylase | H2O + N-Succinyl-LL-2,6-diaminoheptanedioate -> LL-2,6-Diaminoheptanedioate + Succinate | cytosol | 3.5.1.18 | WP_004968259.1 | -
Diaminopimelate epimerase | LL-2,6-Diaminoheptanedioate <-> Meso-2,6-Diaminoheptanedioate | cytosol | 5.1.1.7 | WP_004971880.1 | -
Diaminopimelate decarboxylase | Meso-2,6-Diaminoheptanedioate + H+ -> CO2 + L-Lysine | cytosol | 4.1.1.20 | lysA [WP_004971882_1] | -